A KEGG organism pathway
Organism: Flavobacterium plurextorum (Prokaryotes > Bacteria > Bacteroidota > Flavobacterium)
Genes are placed on KEGG's reference pathway by orthology. The organism may not use every step.

[Reactions]
  Daidzin => Daidzein. Daidzin + H2O <=> Daidzein + beta-D-Glucose (R13051, EC 3.2.1.21). Catalysed by beta-glucosidase: NLG42_17825, NLG42_17905, NLG42_19740, NLG42_07545, bglX (NLG42_14480), NLG42_17080; beta-glucosidase: NLG42_23355.
  Genistin => Genistein. Genistin + H2O <=> Genistein + beta-D-Glucose (R13052, EC 3.2.1.21). Catalysed by beta-glucosidase: NLG42_17825, NLG42_17905, NLG42_19740, NLG42_07545, bglX, NLG42_17080; beta-glucosidase: NLG42_23355.
  Rutin => Isoquercitrin. Rutin + H2O <=> Isoquercitrin + beta-L-Rhamnose (R13063, EC 3.2.1.40). Catalysed by alpha-L-rhamnosidase: NLG42_18355, NLG42_18330.
  Isoquercitrin => Quercetin. Isoquercitrin + H2O <=> Quercetin + beta-D-Glucose (R13065, EC 3.2.1.21). Catalysed by beta-glucosidase: NLG42_17825, NLG42_17905, NLG42_19740, NLG42_07545, bglX, NLG42_17080; beta-glucosidase: NLG42_23355.
  Naringin => Naringenin 7-O-beta-D-glucoside. Naringin + H2O <=> Naringenin 7-O-beta-D-glucoside + beta-L-Rhamnose (R13064, EC 3.2.1.40). Catalysed by alpha-L-rhamnosidase: NLG42_18355, NLG42_18330.
  Naringenin 7-O-beta-D-glucoside => Naringenin. Naringenin 7-O-beta-D-glucoside + H2O <=> Naringenin + beta-D-Glucose (R13081, EC 3.2.1.21). Catalysed by beta-glucosidase: NLG42_17825, NLG42_17905, NLG42_19740, NLG42_07545, bglX, NLG42_17080; beta-glucosidase: NLG42_23355.

The pathway described above: Degradation of flavonoids - Flavobacterium plurextorum
KEGG pathway fplu00946
Class: Metabolism > Biosynthesis of other secondary metabolites
